Organism: Chlamydomonas reinhardtii

Inferred computationally, by protein orthology, from the curated rice pathway; names of forms and residue numbers follow that pathway's proteins.

Steps (the source gives no order):

Step 1: Expression of MKK4
Outputs: CHLRE_13g563733v5
Compartment: nucleoplasm

Step 2: Expression of MKK5
Outputs: CHLRE_13g563733v5
Compartment: mitochondrial matrix

Genes (1): CHLRE_13g563733v5

These steps make up the pathway: Root elongation
Plant Reactome R-CRE-9675508

Parent pathway: Root structure development